One subsystem of EMBL GEMs Intrasporangium calvum DSM 43043, a genome-scale metabolic model of Intrasporangium calvum DSM 43043: 123 reactions and 74 genes.
The model file names no subsystems; reactions are grouped by the subsystem or pathway that their identifiers have in BiGG, VMH, KEGG or MetaCyc, so a group may be only a fragment of its pathway.

1. 1,2 diacylglycerol transport via flipping (periplasm to cytoplasm, n-C12:0)
   1,2-Diacyl-sn-glycerol (didodecanoyl, n-C12:0) [periplasm] -> 1,2-Diacyl-sn-glycerol (didodecanoyl, n-C12:0) [cytosol]

2. 1,2 diacylglycerol transport via flipping (periplasm to cytoplasm, n-C14:0)
   1,2-Diacyl-sn-glycerol (ditetradecanoyl, n-C14:0) [periplasm] -> 1,2-Diacyl-sn-glycerol (ditetradecanoyl, n-C14:0) [cytosol]

3. 1,2 diacylglycerol transport via flipping (periplasm to cytoplasm, n-C14:1)
   1,2-Diacyl-sn-glycerol (ditetradec-7-enoyl, n-C14:1) [periplasm] -> 1,2-Diacyl-sn-glycerol (ditetradec-7-enoyl, n-C14:1) [cytosol]

4. 1,2 diacylglycerol transport via flipping (periplasm to cytoplasm, n-C16:1)
   1,2-Diacyl-sn-glycerol (dihexadec-9-enoyl, n-C16:1) [periplasm] -> 1,2-Diacyl-sn-glycerol (dihexadec-9-enoyl, n-C16:1) [cytosol]

5. 1,2 diacylglycerol transport via flipping (periplasm to cytoplasm, n-C18:0)
   1,2-Diacyl-sn-glycerol (dioctadecanoyl, n-C18:0) [periplasm] -> 1,2-Diacyl-sn-glycerol (dioctadecanoyl, n-C18:0) [cytosol]

6. 1,2 diacylglycerol transport via flipping (periplasm to cytoplasm, n-C18:1)
   1,2-Diacyl-sn-glycerol (dioctadec-11-enoyl, n-C18:1) [periplasm] -> 1,2-Diacyl-sn-glycerol (dioctadec-11-enoyl, n-C18:1) [cytosol]

7. 2-Acyl-sn-glycero-3-phosphoethanolamine (n-C12:0) transporter via facilitated diffusion (periplasm)
   2-Acyl-sn-glycero-3-phosphoethanolamine (n-C12:0) [periplasm] -> 2-Acyl-sn-glycero-3-phosphoethanolamine (n-C12:0) [cytosol]

8. 2-Acyl-sn-glycero-3-phosphoethanolamine (n-C14:0) transporter via facilitated diffusion (periplasm)
   2-Acyl-sn-glycero-3-phosphoethanolamine (n-C14:0) [periplasm] -> 2-Acyl-sn-glycero-3-phosphoethanolamine (n-C14:0) [cytosol]

9. 2-Acyl-sn-glycero-3-phosphoethanolamine (n-C14:1) transporter via facilitated diffusion (periplasm)
   2-Acyl-sn-glycero-3-phosphoethanolamine (n-C14:1) [periplasm] -> 2-Acyl-sn-glycero-3-phosphoethanolamine (n-C14:1) [cytosol]

10. 2-Acyl-sn-glycero-3-phosphoethanolamine (n-C16:0) transporter via facilitated diffusion (periplasm)
   2-Acyl-sn-glycero-3-phosphoethanolamine (n-C16:0) [periplasm] -> 2-Acyl-sn-glycero-3-phosphoethanolamine (n-C16:0) [cytosol]

11. 2-Acyl-sn-glycero-3-phosphoethanolamine (n-C16:1) transporter via facilitated diffusion (periplasm)
   2-Acyl-sn-glycero-3-phosphoethanolamine (n-C16:1) [periplasm] -> 2-Acyl-sn-glycero-3-phosphoethanolamine (n-C16:1) [cytosol]

12. 2-Acyl-sn-glycero-3-phosphoethanolamine (n-C18:0) transporter via facilitated diffusion (periplasm)
   2-Acyl-sn-glycero-3-phosphoethanolamine (n-C18:0) [periplasm] -> 2-Acyl-sn-glycero-3-phosphoethanolamine (n-C18:0) [cytosol]

13. 2-Acyl-sn-glycero-3-phosphoethanolamine (n-C18:1) transporter via facilitated diffusion (periplasm)
   2-Acyl-sn-glycero-3-phosphoethanolamine (n-C18:1) [periplasm] -> 2-Acyl-sn-glycero-3-phosphoethanolamine (n-C18:1) [cytosol]

14. 2-Acyl-sn-glycero-3-phosphoglycerol (n-C12:0) transporter via facilitated diffusion (periplasm)
   2-Acyl-sn-glycero-3-phosphoglycerol (n-C12:0) [periplasm] -> 2-Acyl-sn-glycero-3-phosphoglycerol (n-C12:0) [cytosol]

15. 2-Acyl-sn-glycero-3-phosphoglycerol (n-C14:0) transporter via facilitated diffusion (periplasm)
   2-Acyl-sn-glycero-3-phosphoglycerol (n-C14:0) [periplasm] -> 2-Acyl-sn-glycero-3-phosphoglycerol (n-C14:0) [cytosol]

16. 2-Acyl-sn-glycero-3-phosphoglycerol (n-C14:1) transporter via facilitated diffusion (periplasm)
   2-Acyl-sn-glycero-3-phosphoglycerol (n-C14:1) [periplasm] -> 2-Acyl-sn-glycero-3-phosphoglycerol (n-C14:1) [cytosol]

17. 2-Acyl-sn-glycero-3-phosphoglycerol (n-C16:0) transporter via facilitated diffusion (periplasm)
   2-Acyl-sn-glycero-3-phosphoglycerol (n-C16:0) [periplasm] -> 2-Acyl-sn-glycero-3-phosphoglycerol (n-C16:0) [cytosol]

18. 2-Acyl-sn-glycero-3-phosphoglycerol (n-C16:1) transporter via facilitated diffusion (periplasm)
   2-Acyl-sn-glycero-3-phosphoglycerol (n-C16:1) [periplasm] -> 2-Acyl-sn-glycero-3-phosphoglycerol (n-C16:1) [cytosol]

19. 2-Acyl-sn-glycero-3-phosphoglycerol (n-C18:0) transporter via facilitated diffusion (periplasm)
   2-Acyl-sn-glycero-3-phosphoglycerol (n-C18:0) [periplasm] -> 2-Acyl-sn-glycero-3-phosphoglycerol (n-C18:0) [cytosol]

20. 2-Acyl-sn-glycero-3-phosphoglycerol (n-C18:1) transporter via facilitated diffusion (periplasm)
   2-Acyl-sn-glycero-3-phosphoglycerol (n-C18:1) [periplasm] -> 2-Acyl-sn-glycero-3-phosphoglycerol (n-C18:1) [cytosol]

21. H+/Isovalerate symport (periplasm)
   H+ [periplasm] + 3-Methylbutanoic acid [periplasm] -> H+ [cytosol] + 3-Methylbutanoic acid [cytosol]
   Genes: WP_013492225.1 or WP_013492227.1

22. Na+/Isovalerate symport (periplasm)
   Sodium [periplasm] + 3-Methylbutanoic acid [periplasm] -> Sodium [cytosol] + 3-Methylbutanoic acid [cytosol]
   Genes: WP_013492225.1 or WP_013492227.1

23. 4-hydroxybenzoaldehyde transport in via proton symport  (periplasm)
   H+ [periplasm] + 4-Hydroxybenzaldehyde [periplasm] -> H+ [cytosol] + 4-Hydroxybenzaldehyde [cytosol]

24. 4 hydroxyphenylacetate transport in via proton symport periplasm
   H+ [periplasm] + 4-Hydroxyphenylacetate [periplasm] -> H+ [cytosol] + 4-Hydroxyphenylacetate [cytosol]
   Genes: WP_013493173.1

25. Acetate reversible transport via proton symport (periplasm)
   Acetate [periplasm] + H+ [periplasm] <-> Acetate [cytosol] + H+ [cytosol]
   Genes: WP_013492225.1 or WP_013492227.1

26. Na+/Acetate symport (periplasm)
   Acetate [periplasm] + Sodium [periplasm] <-> Acetate [cytosol] + Sodium [cytosol]
   Genes: WP_013492225.1 or WP_013492227.1

27. Adenine transport via proton symport (reversible) (periplasm)
   Adenine [periplasm] + H+ [periplasm] <-> Adenine [cytosol] + H+ [cytosol]
   Genes: WP_013491604.1

28. Adenosine transport in via proton symport (periplasm)
   Adenosine [periplasm] + H+ [periplasm] <-> Adenosine [cytosol] + H+ [cytosol]

29. L-alanine transport via ABC system (periplasm)
   ATP [cytosol] + H2O [cytosol] + L-Alanine [periplasm] -> ADP [cytosol] + L-Alanine [cytosol] + H+ [cytosol] + Phosphate [cytosol]
   Genes: (WP_013492477.1 and WP_013493941.1 and WP_013493943.1 and WP_013493972.1 and WP_013493975.1) or (WP_013492477.1 and WP_013493941.1 and WP_013493943.1 and WP_013493972.1 and WP_041307450.1) or (WP_013492480.1 and WP_013493943.1 and WP_013493972.1 and WP_013493974.1 and WP_041307450.1) or (WP_013493941.1 and WP_013493943.1 and WP_013493972.1 and WP_013493974.1 and WP_013493975.1) or (WP_013493941.1 and WP_013493943.1 and WP_013493972.1 and WP_013493974.1 and WP_041307450.1) or (WP_013493943.1 and WP_013493972.1 and WP_013493974.1 and WP_013493975.1 and WP_013494000.1)

30. D-alanyl-D-alanine (DalaDala) transport via ABC system (periplasm)
   ATP [cytosol] + H2O [cytosol] + D-Alanyl-D-alanine [periplasm] -> ADP [cytosol] + D-Alanyl-D-alanine [cytosol] + H+ [cytosol] + Phosphate [cytosol]
   Genes: (WP_013492307.1 and WP_013492413.1 and WP_013492414.1 and WP_013493434.1 and WP_013493435.1) or (WP_013492307.1 and WP_013492413.1 and WP_013493434.1 and WP_013493435.1 and WP_041309004.1) or (WP_013492307.1 and WP_013492414.1 and WP_013493434.1 and WP_013493435.1 and WP_013493437.1)

31. L-alanine transport in via proton symport (periplasm)
   L-Alanine [periplasm] + H+ [periplasm] -> L-Alanine [cytosol] + H+ [cytosol]
   Genes: WP_013494376.1

32. Arsenite transporter via sodium antiport (periplasm)
   Arsenite [cytosol] + Sodium [periplasm] -> Sodium [cytosol] + Arsenite [periplasm]
   Genes: WP_013492906.1

33. Beta-alanine transport in via proton symport (periplasm)
   Beta-Alanine [periplasm] + H+ [periplasm] -> Beta-Alanine [cytosol] + H+ [cytosol]
   Genes: WP_013494376.1

34. Butyrate transport via proton symport, reversible (periplasm)
   Butyrate (n-C4:0) [periplasm] + H+ [periplasm] <-> Butyrate (n-C4:0) [cytosol] + H+ [cytosol]
   Genes: WP_013492225.1 or WP_013492227.1

35. Butyrate transport via sodium symport (periplasm)
   Butyrate (n-C4:0) [periplasm] + Sodium [periplasm] -> Butyrate (n-C4:0) [cytosol] + Sodium [cytosol]
   Genes: WP_013492225.1 or WP_013492227.1

36. Benzaldehyde transport in via proton symport (periplasm)
   H+ [periplasm] + Benzaldehyde [periplasm] -> H+ [cytosol] + Benzaldehyde [cytosol]

37. Calcium transport via ABC system (periplasm), EC 3.6.3.8
   ATP [cytosol] + H2O [cytosol] + Calcium [periplasm] -> ADP [cytosol] + Calcium [cytosol] + H+ [cytosol] + Phosphate [cytosol]
   Genes: WP_013491450.1

38. Catechol transport via diffusion   periplasm
   Catechol [periplasm] <-> Catechol [cytosol]

39. L-Cysteinylglycine (Cys-Gly) transport via ABC system (periplasm)
   ATP [cytosol] + H2O [cytosol] + Cys-Gly [periplasm] -> ADP [cytosol] + Cys-Gly [cytosol] + H+ [cytosol] + Phosphate [cytosol]
   Genes: (WP_013492307.1 and WP_013492413.1 and WP_013492414.1 and WP_013493434.1 and WP_013493435.1) or (WP_013492307.1 and WP_013492413.1 and WP_013493434.1 and WP_013493435.1 and WP_041309004.1) or (WP_013492307.1 and WP_013492414.1 and WP_013493434.1 and WP_013493435.1 and WP_013493437.1)

40. Copper transport via ABC system (periplasm), EC 3.6.3.4
   ATP [cytosol] + H2O [cytosol] + Cu2+ [periplasm] -> ADP [cytosol] + Cu2+ [cytosol] + H+ [cytosol] + Phosphate [cytosol]
   Genes: WP_013492528.1 and WP_013492946.1 and WP_013492948.1

41. L-cysteine export via facilitated transport
   L-Cysteine [cytosol] -> L-Cysteine [periplasm]
   Genes: WP_013494366.1

42. Cytidine transport in via proton symport (periplasm)
   Cytidine [periplasm] + H+ [periplasm] <-> Cytidine [cytosol] + H+ [cytosol]

43. Deoxyadenosine transport in via proton symport (periplasm)
   Deoxyadenosine [periplasm] + H+ [periplasm] -> Deoxyadenosine [cytosol] + H+ [cytosol]

44. D-alanine transport in via proton symport (periplasm)
   D-Alanine [periplasm] + H+ [periplasm] -> D-Alanine [cytosol] + H+ [cytosol]
   Genes: WP_013494376.1

45. Deoxyguanosine transport in via proton symport (periplasm)
   Deoxyguanosine [periplasm] + H+ [periplasm] -> Deoxyguanosine [cytosol] + H+ [cytosol]

46. D-lactate transport via proton symport (periplasm)
   H+ [periplasm] + D-Lactate [periplasm] <-> H+ [cytosol] + D-Lactate [cytosol]
   Genes: WP_013491666.1

47. D-serine transport in via proton symport (periplasm)
   H+ [periplasm] + D-Serine [periplasm] -> H+ [cytosol] + D-Serine [cytosol]
   Genes: WP_013494376.1

48. Fatty-acid--CoA ligase (butanoate transport via vectoral Co-A coupling)
   ATP [cytosol] + CoA [cytosol] + Butyrate (n-C4:0) [periplasm] + H+ [periplasm] -> AMP [cytosol] + Butanoyl-CoA [cytosol] + H+ [cytosol] + Diphosphate [cytosol]
   Genes: WP_013491028.1

49. Fatty-acid--CoA ligase (isovalerate transport via vectoral Co-A coupling)
   ATP [cytosol] + CoA [cytosol] + H+ [periplasm] + 3-Methylbutanoic acid [periplasm] -> AMP [cytosol] + H+ [cytosol] + Diphosphate [cytosol] + Isovaleryl-CoA [cytosol]
   Genes: WP_013491028.1

50. Iron (II) transport via ABC system (GTP) (periplasm)
   GTP [cytosol] + H2O [cytosol] + Fe2+ [periplasm] -> Fe2+ [cytosol] + GDP [cytosol] + H+ [cytosol] + Phosphate [cytosol]
   Genes: WP_013492959.1

51. Iron (III) transport via ABC system (GTP) (periplasm)
   GTP [cytosol] + H2O [cytosol] + Fe3+ [periplasm] -> Fe3+ [cytosol] + GDP [cytosol] + H+ [cytosol] + Phosphate [cytosol]
   Genes: WP_013492959.1

52. Enterochelin transport2 via ABC system periplasm
   ATP [cytosol] + Enterochelin [cytosol] + H2O [cytosol] -> ADP [cytosol] + H+ [cytosol] + Phosphate [cytosol] + Enterochelin [periplasm]
   Genes: WP_013492463.1

53. Enterochelin transport (secretion)
   Enterochelin [cytosol] + H+ [periplasm] -> H+ [cytosol] + Enterochelin [periplasm]
   Genes: WP_013491093.1

54. D-glucose transport via ABC system (periplasm), EC 3.6.3.17
   ATP [cytosol] + H2O [cytosol] + D-Glucose [periplasm] -> ADP [cytosol] + D-Glucose [cytosol] + H+ [cytosol] + Phosphate [cytosol]
   Genes: WP_013490958.1 and WP_013490959.1 and WP_013490960.1 and WP_013491215.1

55. D-gluconate transport via proton symport, reversible (periplasm)
   D-Gluconate [periplasm] + H+ [periplasm] <-> D-Gluconate [cytosol] + H+ [cytosol]
   Genes: WP_013491963.1

56. Na+/glutamate symport (periplasm)
   L-Glutamate [periplasm] + Sodium [periplasm] -> L-Glutamate [cytosol] + Sodium [cytosol]

57. Glycolate transport via proton symport, reversible (periplasm)
   Glycolate [periplasm] + H+ [periplasm] <-> Glycolate [cytosol] + H+ [cytosol]
   Genes: WP_013491666.1

58. Glycerol transport via channel (periplasm)
   Glycerol [cytosol] <-> Glycerol [periplasm]
   Genes: none (spontaneous)

59. Glycine transport in via proton symport (periplasm)
   Glycine [periplasm] + H+ [periplasm] -> Glycine [cytosol] + H+ [cytosol]
   Genes: WP_013494376.1

60. Guanosine transport in via proton symport (periplasm)
   Guanosine [periplasm] + H+ [periplasm] -> Guanosine [cytosol] + H+ [cytosol]

61. H2O transport via diffusion (periplasm)
   H2O [periplasm] <-> H2O [cytosol]
   Genes: WP_013491970.1 (can also be spontaneous)

62. Hexanoate transport via proton symport, reversible (periplasm)
   H+ [periplasm] + Hexanoate (n-C6:0) [periplasm] <-> H+ [cytosol] + Hexanoate (n-C6:0) [cytosol]

63. L-isoleucine transport via ABC system (periplasm)
   ATP [cytosol] + H2O [cytosol] + L-Isoleucine [periplasm] -> ADP [cytosol] + H+ [cytosol] + L-Isoleucine [cytosol] + Phosphate [cytosol]
   Genes: (WP_013491232.1 and WP_013492479.1 and WP_013492480.1 and WP_013493943.1 and WP_013493945.1) or (WP_013491234.1 and WP_013492477.1 and WP_013492480.1 and WP_013493973.1 and WP_013493997.1) or (WP_013492477.1 and WP_013492478.1 and WP_013493941.1 and WP_013493972.1 and WP_013493975.1) or (WP_013492477.1 and WP_013493941.1 and WP_013493943.1 and WP_013493972.1 and WP_013493975.1) or (WP_013492477.1 and WP_013493941.1 and WP_013493943.1 and WP_013493972.1 and WP_041307450.1) or (WP_013492479.1 and WP_013493941.1 and WP_013493973.1 and WP_013493974.1 and WP_013493975.1) or (WP_013492480.1 and WP_013493943.1 and WP_013493972.1 and WP_013493974.1 and WP_041307450.1) or (WP_013493941.1 and WP_013493943.1 and WP_013493972.1 and WP_013493974.1 and WP_013493975.1) or (WP_013493941.1 and WP_013493943.1 and WP_013493972.1 and WP_013493974.1 and WP_041307450.1) or (WP_013493943.1 and WP_013493972.1 and WP_013493974.1 and WP_013493975.1 and WP_013494000.1)

64. L-leucine transport via ABC system (periplasm)
   ATP [cytosol] + H2O [cytosol] + L-Leucine [periplasm] -> ADP [cytosol] + H+ [cytosol] + L-Leucine [cytosol] + Phosphate [cytosol]
   Genes: (WP_013492479.1 and WP_013493941.1 and WP_013493973.1 and WP_013493974.1) or (WP_013491232.1 and WP_013492479.1 and WP_013492480.1 and WP_013493943.1 and WP_013493945.1) or (WP_013491234.1 and WP_013492477.1 and WP_013492480.1 and WP_013493973.1 and WP_013493997.1) or (WP_013492477.1 and WP_013492478.1 and WP_013493941.1 and WP_013493972.1 and WP_013493975.1) or (WP_013492477.1 and WP_013493941.1 and WP_013493943.1 and WP_013493972.1 and WP_013493975.1) or (WP_013492477.1 and WP_013493941.1 and WP_013493943.1 and WP_013493972.1 and WP_041307450.1) or (WP_013492479.1 and WP_013493941.1 and WP_013493973.1 and WP_013493974.1 and WP_013493975.1) or (WP_013492480.1 and WP_013493943.1 and WP_013493972.1 and WP_013493974.1 and WP_013493975.1) or (WP_013492480.1 and WP_013493943.1 and WP_013493972.1 and WP_013493974.1 and WP_041307450.1) or (WP_013493941.1 and WP_013493943.1 and WP_013493972.1 and WP_013493974.1 and WP_013493975.1) or (WP_013493941.1 and WP_013493943.1 and WP_013493972.1 and WP_013493974.1 and WP_041307450.1) or (WP_013493943.1 and WP_013493972.1 and WP_013493974.1 and WP_013493975.1 and WP_013494000.1)

65. L-leucine reversible transport via proton symport (periplasm)
   H+ [periplasm] + L-Leucine [periplasm] <-> H+ [cytosol] + L-Leucine [cytosol]

66. L-lactate reversible transport via proton symport (periplasm)
   H+ [periplasm] + L-Lactate [periplasm] <-> H+ [cytosol] + L-Lactate [cytosol]
   Genes: WP_013491666.1

67. Maltohexaose transport via ABC system (periplasm)
   ATP [cytosol] + H2O [cytosol] + Maltohexaose [periplasm] -> ADP [cytosol] + H+ [cytosol] + Maltohexaose [cytosol] + Phosphate [cytosol]
   Genes: WP_013491214.1 and WP_013492921.1 and WP_013493720.1 and WP_013493721.1

68. Manganese (Mn+2) transport in via proton symport (periplasm)
   H+ [periplasm] + Mn2+ [periplasm] -> H+ [cytosol] + Mn2+ [cytosol]
   Genes: WP_013491134.1

69. Nitrate transport in via proton symport (periplasm)
   H+ [periplasm] + Nitrate [periplasm] -> H+ [cytosol] + Nitrate [cytosol]
   Genes: WP_013491258.1

70. Phosphatidate transport via ABC system (n-C12:0, periplasm)
   ATP [cytosol] + H2O [cytosol] + 1,2-didodecanoyl-sn-glycerol 3-phosphate [cytosol] -> ADP [cytosol] + H+ [cytosol] + Phosphate [cytosol] + 1,2-didodecanoyl-sn-glycerol 3-phosphate [periplasm]
   Genes: WP_013491403.1 or WP_013492544.1

71. Phosphatidate transport via ABC system (n-C14:0, periplasm)
   ATP [cytosol] + H2O [cytosol] + 1,2-ditetradecanoyl-sn-glycerol 3-phosphate [cytosol] -> ADP [cytosol] + H+ [cytosol] + Phosphate [cytosol] + 1,2-ditetradecanoyl-sn-glycerol 3-phosphate [periplasm]
   Genes: WP_013491403.1 or WP_013492544.1

72. Phosphatidate transport via ABC system (n-C14:1, periplasm)
   ATP [cytosol] + H2O [cytosol] + 1,2-ditetradec-7-enoyl-sn-glycerol 3-phosphate [cytosol] -> ADP [cytosol] + H+ [cytosol] + Phosphate [cytosol] + 1,2-ditetradec-7-enoyl-sn-glycerol 3-phosphate [periplasm]
   Genes: WP_013491403.1 or WP_013492544.1

73. Phosphatidate transport via ABC system (n-C16:1, periplasm)
   ATP [cytosol] + H2O [cytosol] + 1,2-dihexadec-9-enoyl-sn-glycerol 3-phosphate [cytosol] -> ADP [cytosol] + H+ [cytosol] + Phosphate [cytosol] + 1,2-dihexadec-9-enoyl-sn-glycerol 3-phosphate [periplasm]
   Genes: WP_013491403.1 or WP_013492544.1

74. Phosphatidate transport via ABC system (n-C18:0, periplasm)
   ATP [cytosol] + H2O [cytosol] + 1,2-dioctadecanoyl-sn-glycerol 3-phosphate [cytosol] -> ADP [cytosol] + H+ [cytosol] + Phosphate [cytosol] + 1,2-dioctadecanoyl-sn-glycerol 3-phosphate [periplasm]
   Genes: WP_013491403.1 or WP_013492544.1

75. Phosphatidate transport via ABC system (n-C18:1, periplasm)
   ATP [cytosol] + H2O [cytosol] + 1,2-dioctadec-11-enoyl-sn-glycerol 3-phosphate [cytosol] -> ADP [cytosol] + H+ [cytosol] + Phosphate [cytosol] + 1,2-dioctadec-11-enoyl-sn-glycerol 3-phosphate [periplasm]
   Genes: WP_013491403.1 or WP_013492544.1

76. Phenylacetic acid transport via sodium symport MSF
   Sodium [periplasm] + Phenylacetic acid [periplasm] <-> Sodium [cytosol] + Phenylacetic acid [cytosol]

77. Phosphatidylethanolamine transport via ABC system (n-C12:0, periplasm)
   ATP [cytosol] + H2O [cytosol] + Phosphatidylethanolamine (didodecanoyl, n-C12:0) [cytosol] -> ADP [cytosol] + H+ [cytosol] + Phosphate [cytosol] + Phosphatidylethanolamine (didodecanoyl, n-C12:0) [periplasm]
   Genes: WP_013491403.1 or WP_013492463.1 or WP_013492544.1

78. Phosphatidylethanolamine transport via ABC system (n-C14:0, periplasm)
   ATP [cytosol] + H2O [cytosol] + Phosphatidylethanolamine (ditetradecanoyl, n-C14:0) [cytosol] -> ADP [cytosol] + H+ [cytosol] + Phosphate [cytosol] + Phosphatidylethanolamine (ditetradecanoyl, n-C14:0) [periplasm]
   Genes: WP_013491403.1 or WP_013492544.1

79. Phosphatidylethanolamine transport via ABC system (n-C14:1, periplasm)
   ATP [cytosol] + H2O [cytosol] + Phosphatidylethanolamine (ditetradec-7-enoyl, n-C14:1) [cytosol] -> ADP [cytosol] + H+ [cytosol] + Phosphate [cytosol] + Phosphatidylethanolamine (ditetradec-7-enoyl, n-C14:1) [periplasm]
   Genes: WP_013491403.1 or WP_013492544.1

80. Phosphatidylethanolamine transport via ABC system (n-C16:0, periplasm)
   ATP [cytosol] + H2O [cytosol] + Phosphatidylethanolamine (dihexadecanoyl, n-C16:0) [cytosol] -> ADP [cytosol] + H+ [cytosol] + Phosphate [cytosol] + Phosphatidylethanolamine (dihexadecanoyl, n-C16:0) [periplasm]
   Genes: WP_013491403.1 or WP_013492463.1 or WP_013492544.1

81. Phosphatidylethanolamine transport via ABC system (n-C16:1, periplasm)
   ATP [cytosol] + H2O [cytosol] + Phosphatidylethanolamine (dihexadec-9enoyl, n-C16:1) [cytosol] -> ADP [cytosol] + H+ [cytosol] + Phosphate [cytosol] + Phosphatidylethanolamine (dihexadec-9enoyl, n-C16:1) [periplasm]
   Genes: WP_013491403.1 or WP_013492463.1 or WP_013492544.1

82. Phosphatidylethanolamine transport via ABC system (n-C18:0, periplasm)
   ATP [cytosol] + H2O [cytosol] + Phosphatidylethanolamine (dioctadecanoyl, n-C18:0) [cytosol] -> ADP [cytosol] + H+ [cytosol] + Phosphate [cytosol] + Phosphatidylethanolamine (dioctadecanoyl, n-C18:0) [periplasm]
   Genes: WP_013491403.1 or WP_013492463.1 or WP_013492544.1

83. Phosphatidylethanolamine transport via ABC system (n-C18:1, periplasm)
   ATP [cytosol] + H2O [cytosol] + Phosphatidylethanolamine (dioctadec-11-enoyl, n-C18:1) [cytosol] -> ADP [cytosol] + H+ [cytosol] + Phosphate [cytosol] + Phosphatidylethanolamine (dioctadec-11-enoyl, n-C18:1) [periplasm]
   Genes: WP_013491403.1 or WP_013492463.1 or WP_013492544.1

84. Phosphatidylglycerol transport via ABC system (n-C12:0, periplasm)
   ATP [cytosol] + H2O [cytosol] + Phosphatidylglycerol (didodecanoyl, n-C12:0) [cytosol] -> ADP [cytosol] + H+ [cytosol] + Phosphate [cytosol] + Phosphatidylglycerol (didodecanoyl, n-C12:0) [periplasm]
   Genes: WP_013491403.1 or WP_013492544.1

85. Phosphatidylglycerol transport via ABC system (n-C14:0, periplasm)
   ATP [cytosol] + H2O [cytosol] + Phosphatidylglycerol (ditetradecanoyl, n-C14:0) [cytosol] -> ADP [cytosol] + H+ [cytosol] + Phosphate [cytosol] + Phosphatidylglycerol (ditetradecanoyl, n-C14:0) [periplasm]
   Genes: WP_013491403.1 or WP_013492544.1

86. Phosphatidylglycerol transport via ABC system (n-C14:1, periplasm)
   ATP [cytosol] + H2O [cytosol] + Phosphatidylglycerol (ditetradec-7-enoyl, n-C14:1) [cytosol] -> ADP [cytosol] + H+ [cytosol] + Phosphate [cytosol] + Phosphatidylglycerol (ditetradec-7-enoyl, n-C14:1) [periplasm]
   Genes: WP_013491403.1 or WP_013492544.1

87. Phosphatidylglycerol transport via ABC system (n-C16:0, periplasm)
   ATP [cytosol] + H2O [cytosol] + Phosphatidylglycerol (dihexadecanoyl, n-C16:0) [cytosol] -> ADP [cytosol] + H+ [cytosol] + Phosphate [cytosol] + Phosphatidylglycerol (dihexadecanoyl, n-C16:0) [periplasm]
   Genes: WP_013491403.1 or WP_013492544.1

88. Phosphatidylglycerol transport via ABC system (n-C16:1, periplasm)
   ATP [cytosol] + H2O [cytosol] + Phosphatidylglycerol (dihexadec-9-enoyl, n-C16:1) [cytosol] -> ADP [cytosol] + H+ [cytosol] + Phosphate [cytosol] + Phosphatidylglycerol (dihexadec-9-enoyl, n-C16:1) [periplasm]
   Genes: WP_013491403.1 or WP_013492544.1

89. Phosphatidylglycerol transport via ABC system (n-C18:0, periplasm)
   ATP [cytosol] + H2O [cytosol] + Phosphatidylglycerol (dioctadecanoyl, n-C18:0) [cytosol] -> ADP [cytosol] + H+ [cytosol] + Phosphate [cytosol] + Phosphatidylglycerol (dioctadecanoyl, n-C18:0) [periplasm]
   Genes: WP_013491403.1 or WP_013492544.1

90. Phosphatidylglycerol transport via ABC system (n-C18:1, periplasm)
   ATP [cytosol] + H2O [cytosol] + Phosphatidylglycerol (dioctadec-11-enoyl, n-C18:1) [cytosol] -> ADP [cytosol] + H+ [cytosol] + Phosphate [cytosol] + Phosphatidylglycerol (dioctadec-11-enoyl, n-C18:1) [periplasm]
   Genes: WP_013491403.1 or WP_013492544.1

91. Phosphatidylglycerophosphate transport via ABC system (n-C16:0, periplasm)
   ATP [cytosol] + H2O [cytosol] + Phosphatidylglycerophosphate (dihexadecanoyl, n-C16:0) [cytosol] -> ADP [cytosol] + H+ [cytosol] + Phosphate [cytosol] + Phosphatidylglycerophosphate (dihexadecanoyl, n-C16:0) [periplasm]
   Genes: WP_013491403.1 or WP_013492463.1 or WP_013492544.1

92. Phosphatidylglycerophosphate transport via ABC system (n-C16:1, periplasm)
   ATP [cytosol] + H2O [cytosol] + Phosphatidylglycerophosphate (dihexadec-9-enoyl, n-C16:1) [cytosol] -> ADP [cytosol] + H+ [cytosol] + Phosphate [cytosol] + Phosphatidylglycerophosphate (dihexadec-9-enoyl, n-C16:1) [periplasm]
   Genes: WP_013491403.1 or WP_013492463.1 or WP_013492544.1

93. Protoheme transport via ABC system (periplasm), EC 3.6.3.41
   ATP [cytosol] + H2O [cytosol] + Protoheme [cytosol] -> ADP [cytosol] + H+ [cytosol] + Phosphate [cytosol] + Protoheme [periplasm]

94. Inorganic diphosphatase (one proton translocation) (periplasm), EC 3.6.1.1
   H2O [cytosol] + Diphosphate [cytosol] -> 2 Phosphate [cytosol] + H+ [periplasm]
   Genes: WP_013491458.1

95. H+/Propionate symporter (periplasm)
   H+ [periplasm] + Propionate (n-C3:0) [periplasm] -> H+ [cytosol] + Propionate (n-C3:0) [cytosol]
   Genes: WP_013492225.1 or WP_013492227.1

96. Na+/Propionate symporter (periplasm)
   Sodium [periplasm] + Propionate (n-C3:0) [periplasm] -> Sodium [cytosol] + Propionate (n-C3:0) [cytosol]
   Genes: WP_013492225.1 or WP_013492227.1

97. L-Prolinylglycine (Pro-Gly) transport via ABC system (periplasm)
   ATP [cytosol] + H2O [cytosol] + L-Prolinylglycine [periplasm] -> ADP [cytosol] + H+ [cytosol] + Phosphate [cytosol] + L-Prolinylglycine [cytosol]
   Genes: (WP_013492307.1 and WP_013492413.1 and WP_013492414.1 and WP_013493434.1 and WP_013493435.1) or (WP_013492307.1 and WP_013492413.1 and WP_013493434.1 and WP_013493435.1 and WP_041309004.1) or (WP_013492307.1 and WP_013492414.1 and WP_013493434.1 and WP_013493435.1 and WP_013493437.1)

98. Pyridoxamine import
   Pyridoxamine [periplasm] -> Pyridoxamine [cytosol]

99. Pyruvate reversible transport via proton symport (periplasm)
   H+ [periplasm] + Pyruvate [periplasm] <-> H+ [cytosol] + Pyruvate [cytosol]
   Genes: WP_013492225.1 or WP_013492227.1

100. Pyruvate transport via sodium symport
   Sodium [periplasm] + Pyruvate [periplasm] -> Sodium [cytosol] + Pyruvate [cytosol]
   Genes: WP_013492225.1 or WP_013492227.1

101. D-ribose transport via ABC system (periplasm), EC 3.6.3.17
   ATP [cytosol] + H2O [cytosol] + D-Ribose [periplasm] -> ADP [cytosol] + H+ [cytosol] + Phosphate [cytosol] + D-Ribose [cytosol]
   Genes: WP_013492046.1

102. Salmochelin S4 transport via ABC system periplasm
   ATP [cytosol] + H2O [cytosol] + Salmochelin-S4 [cytosol] -> ADP [cytosol] + H+ [cytosol] + Phosphate [cytosol] + Salmochelin-S4 [periplasm]
   Genes: WP_013492463.1

103. D-tartrate transport via proton symport (3 H) (periplasm)
   3 H+ [periplasm] + D-tartrate [periplasm] -> 3 H+ [cytosol] + D-tartrate [cytosol]

104. UHBZ1t LPAREN pp RPAREN
   H+ [periplasm] + 4-Hydroxybenzoate [periplasm] <-> 4-Hydroxybenzoate [cytosol] + H+ [cytosol]
   Genes: WP_013494238.1

105. Uracil transport in via proton symport (periplasm)
   H+ [periplasm] + Uracil [periplasm] -> H+ [cytosol] + Uracil [cytosol]
   Genes: WP_013491924.1

106. Uridine transport in via proton symport (periplasm)
   H+ [periplasm] + Uridine [periplasm] <-> H+ [cytosol] + Uridine [cytosol]

107. L-valine transport via ABC system (periplasm)
   ATP [cytosol] + H2O [cytosol] + L-Valine [periplasm] -> ADP [cytosol] + H+ [cytosol] + Phosphate [cytosol] + L-Valine [cytosol]
   Genes: (WP_013491232.1 and WP_013492479.1 and WP_013492480.1 and WP_013493943.1 and WP_013493945.1) or (WP_013491234.1 and WP_013492477.1 and WP_013492480.1 and WP_013493973.1 and WP_013493997.1) or (WP_013492477.1 and WP_013492478.1 and WP_013493941.1 and WP_013493972.1 and WP_013493975.1) or (WP_013492477.1 and WP_013493941.1 and WP_013493943.1 and WP_013493972.1 and WP_013493975.1) or (WP_013492477.1 and WP_013493941.1 and WP_013493943.1 and WP_013493972.1 and WP_041307450.1) or (WP_013492479.1 and WP_013493941.1 and WP_013493973.1 and WP_013493974.1 and WP_013493975.1) or (WP_013492480.1 and WP_013493943.1 and WP_013493972.1 and WP_013493974.1 and WP_041307450.1) or (WP_013493941.1 and WP_013493943.1 and WP_013493972.1 and WP_013493974.1 and WP_013493975.1) or (WP_013493941.1 and WP_013493943.1 and WP_013493972.1 and WP_013493974.1 and WP_041307450.1) or (WP_013493943.1 and WP_013493972.1 and WP_013493974.1 and WP_013493975.1 and WP_013494000.1)

108. L-arginine transport via ABC system (periplasm), EC 3.6.3.21
   ATP [cytosol] + H2O [cytosol] + L-Arginine [periplasm] -> ADP [cytosol] + L-Arginine [cytosol] + H+ [cytosol] + Phosphate [cytosol]
   Genes: WP_013491104.1 and WP_013491105.1

109. L-arginine transport out via proton antiport (cytoplasm to periplasm)
   L-Arginine [cytosol] + H+ [periplasm] -> H+ [cytosol] + L-Arginine [periplasm]
   Genes: WP_013493594.1

110. Arsenate reversible transport via symport (periplasm)
   H+ [periplasm] + Arsenate [periplasm] <-> Arsenate [cytosol] + H+ [cytosol]

111. Arsenate transporter via sodium antiport (periplasm)
   Arsenate [cytosol] + Sodium [periplasm] -> Sodium [cytosol] + Arsenate [periplasm]
   Genes: WP_013492906.1

112. D-arabinose transport via proton symport (periplasm)
   H+ [periplasm] + D Arabinose [periplasm] -> H+ [cytosol] + D Arabinose [cytosol]

113. D-arabinose transport via proton antiport (periplasm)
   H+ [periplasm] + D Arabinose [cytosol] -> H+ [cytosol] + D Arabinose [periplasm]
   Genes: WP_013490957.1

114. Formate transport via proton symport (uptake only, periplasm)
   Formate [periplasm] + H+ [periplasm] -> Formate [cytosol] + H+ [cytosol]
   Genes: WP_041308986.1

115. Formate transport via diffusion (cytoplasm to periplasm)
   Formate [cytosol] -> Formate [periplasm]
   Genes: WP_041308986.1

116. Glutathione export via ABC system (cytoplasm to periplasm)
   ATP [cytosol] + Reduced glutathione [cytosol] + H2O [cytosol] -> ADP [cytosol] + H+ [cytosol] + Phosphate [cytosol] + Reduced glutathione [periplasm]
   Genes: WP_013491322.1

117. Reduced glutathione via ABC system (periplasm)
   ATP [cytosol] + H2O [cytosol] + Reduced glutathione [periplasm] -> ADP [cytosol] + Reduced glutathione [cytosol] + H+ [cytosol] + Phosphate [cytosol]
   Genes: WP_013492306.1 and WP_013492309.1 and WP_013492411.1 and WP_013493436.1

118. L-lysine transport via ABC system (periplasm), EC 3.6.3.21
   ATP [cytosol] + H2O [cytosol] + L-Lysine [periplasm] -> ADP [cytosol] + H+ [cytosol] + L-Lysine [cytosol] + Phosphate [cytosol]
   Genes: WP_013491104.1 and WP_013491105.1

119. L-lysine transport out via proton antiport (cytoplasm to periplasm)
   L-Lysine [cytosol] + H+ [periplasm] -> H+ [cytosol] + L-Lysine [periplasm]
   Genes: WP_013493594.1 or WP_013494256.1

120. Spermidine transport via ABC system (periplasm), EC 3.6.3.31
   ATP [cytosol] + H2O [cytosol] + Spermidine [periplasm] -> ADP [cytosol] + H+ [cytosol] + Phosphate [cytosol] + Spermidine [cytosol]
   Genes: WP_013493074.1 and WP_013493075.1 and WP_013493076.1 and WP_013493077.1

121. Spermidine transport out via proton antiport (periplasm)
   Spermidine [cytosol] + H+ [periplasm] -> H+ [cytosol] + Spermidine [periplasm]

122. L-threonine transport via ABC system (periplasm)
   ATP [cytosol] + H2O [cytosol] + L-Threonine [periplasm] -> ADP [cytosol] + H+ [cytosol] + Phosphate [cytosol] + L-Threonine [cytosol]
   Genes: (WP_013492477.1 and WP_013492478.1 and WP_013493941.1 and WP_013493972.1 and WP_013493975.1) or (WP_013492477.1 and WP_013493941.1 and WP_013493943.1 and WP_013493972.1 and WP_013493975.1) or (WP_013492477.1 and WP_013493941.1 and WP_013493943.1 and WP_013493972.1 and WP_041307450.1) or (WP_013492479.1 and WP_013493941.1 and WP_013493973.1 and WP_013493974.1 and WP_013493975.1) or (WP_013492480.1 and WP_013493943.1 and WP_013493972.1 and WP_013493974.1 and WP_041307450.1) or (WP_013493941.1 and WP_013493943.1 and WP_013493972.1 and WP_013493974.1 and WP_013493975.1) or (WP_013493941.1 and WP_013493943.1 and WP_013493972.1 and WP_013493974.1 and WP_041307450.1) or (WP_013493943.1 and WP_013493972.1 and WP_013493974.1 and WP_013493975.1 and WP_013494000.1)

123. L-threonine efflux transport via proton antiport (periplasm)
   L-Threonine [cytosol] + H+ [periplasm] -> H+ [cytosol] + L-Threonine [periplasm]
   Genes: WP_013492501.1 or WP_013492958.1

Subsystem: Transport, Inner Membrane